Organism: Physcomitrium patens
Source: MapMan bin assignment (MapMan store resource 542)

Genes assigned to this bin (3):
- pp3c10_17130v3.1
- pp3c18_20510v3.1
- pp3s30_790v3.1

MapMan bin: Protein homeostasis > proteolysis > metallopeptidase activities > aminopeptidase activities > M17-class leucyl aminopeptidase (LAP)
Identifier: 19.4.5.6.1
Parent bin: Protein homeostasis > proteolysis > metallopeptidase activities > aminopeptidase activities
